Pathway: Glutathione metabolism - Leisingera aquaemixtae
KEGG pathway laqu00480
Organism: Leisingera aquaemixtae (Prokaryotes > Bacteria > Alphaproteobacteria > Leisingera)
Derived from the reference map by orthology, which does not show that the pathway is active here.
Class: Metabolism > Metabolism of other amino acids

Glutathione biosynthesis, glutamate => glutathione (module M00118, complete in this genome)
1) L-Glutamate => gamma-L-Glutamyl-L-cysteine. ATP + L-Glutamate + L-Cysteine <=> ADP + Orthophosphate + gamma-L-Glutamyl-L-cysteine (R00894, EC 6.3.2.2). Catalysed by glutamate---cysteine ligase: R2C4_14015.
2) gamma-L-Glutamyl-L-cysteine => Glutathione. ATP + gamma-L-Glutamyl-L-cysteine + Glycine <=> ADP + Orthophosphate + Glutathione (R00497, EC 6.3.2.3). Catalysed by glutathione synthase: gshB (R2C4_02580).

Further reactions
  5-Oxoproline => L-Glutamate. ATP + 5-Oxoproline + 2 H2O <=> ADP + Orthophosphate + L-Glutamate (R00251, EC 3.5.2.9). Catalysed by 5-oxoprolinase (ATP-hydrolysing) subunit A: R2C4_20650; 5-oxoprolinase (ATP-hydrolysing) subunit C: R2C4_20655.
  NADPH + Glutathione disulfide => NADP+ + Glutathione. 2 Glutathione + NADP+ <=> Glutathione disulfide + NADPH + H+ (R00115, EC 1.8.1.7). Catalysed by glutathione reductase (NADPH): gor (R2C4_11845).
  Glutathione => Cys-Gly + L-Glutamate. Glutathione + H2O <=> Cys-Gly + L-Glutamate (R00494, EC 3.4.19.13). Catalysed by gamma-glutamyltranspeptidase / glutathione hydrolase: ggt (R2C4_13160), R2C4_19045.
  Cys-Gly => Glycine + L-Cysteine. Cys-Gly + H2O <=> L-Cysteine + Glycine (R00899, EC 3.4.11.1, 3.4.11.2). Catalysed by leucyl aminopeptidase: R2C4_07345, R2C4_19555; aminopeptidase N: pepN (R2C4_05980).
  Glutathione + L-Amino acid => (5-L-Glutamyl)-L-amino acid + Cys-Gly. Glutathione + L-Amino acid <=> Cys-Gly + (5-L-Glutamyl)-L-amino acid (R01262, EC 2.3.2.2). Catalysed by gamma-glutamyltranspeptidase / glutathione hydrolase: ggt, R2C4_19045.
  RX + Glutathione => R-S-Glutathione. RX + Glutathione <=> Halide + R-S-Glutathione (R03522, EC 2.5.1.18). Catalysed by glutathione S-transferase: R2C4_02595, R2C4_13215, R2C4_17065, gstA (R2C4_00155), R2C4_18935, R2C4_18360, R2C4_03320, R2C4_11890, R2C4_00435, R2C4_10525.
  R-S-Glutathione => R-S-Cysteinylglycine + L-Glutamate. R-S-Glutathione + H2O <=> R-S-Cysteinylglycine + L-Glutamate (R03916, EC 2.3.2.2). Catalysed by gamma-glutamyltranspeptidase / glutathione hydrolase: ggt, R2C4_19045.
  R-S-Cysteinylglycine => S-Substituted L-cysteine + Glycine. R-S-Cysteinylglycine + H2O <=> S-Substituted L-cysteine + Glycine (R04951, EC 3.4.11.1, 3.4.11.2). Catalysed by leucyl aminopeptidase: R2C4_07345, R2C4_19555; aminopeptidase N: pepN.
  Glutathione <=> Cys-Gly + 5-Oxoproline (R11861, EC 4.3.2.7). Catalysed by glutathione-specific gamma-glutamylcyclotransferase: R2C4_12740.
  Glutathione => Glutathione disulfide. 2 Glutathione + ROOH <=> Glutathione disulfide + H2O + ROH (R12578, EC 1.11.1.27). Catalysed by glutaredoxin/glutathione-dependent peroxiredoxin: R2C4_15215.
  NADP+ => NADPH. Isocitrate + NADP+ <=> 2-Oxoglutarate + CO2 + NADPH + H+ (R00267, EC 1.1.1.42). Catalysed by isocitrate dehydrogenase: R2C4_13175.
  NADP+ => NADPH. beta-D-Glucose 6-phosphate + NADP+ <=> D-Glucono-1,5-lactone 6-phosphate + NADPH + H+ (R02736, EC 1.1.1.363, 1.1.1.49). Catalysed by glucose-6-phosphate 1-dehydrogenase: zwf (R2C4_08315), zwf (R2C4_14945).
  L-Ornithine => Putrescine. L-Ornithine <=> Putrescine + CO2 (R00670, EC 4.1.1.17). Catalysed by ornithine decarboxylase: R2C4_10780, R2C4_13570.
  Putrescine => Spermidine. S-Adenosylmethioninamine + Putrescine <=> 5'-Methylthioadenosine + Spermidine (R01920, EC 2.5.1.16). Catalysed by spermidine synthase: speE (R2C4_07915).
  Cadaverine => Aminopropylcadaverine. S-Adenosylmethioninamine + Cadaverine <=> 5'-Methylthioadenosine + Aminopropylcadaverine (R08359, EC 2.5.1.16). Catalysed by spermidine synthase: speE.

Compounds on the reference map, across all species
NADPH; NADP+; Acetyl-CoA; L-Glutamate; Glycine; Glutathione; Ascorbate; L-Ornithine; L-Cysteine; Glutathione disulfide; Putrescine; L-Amino acid; Spermidine; gamma-L-Glutamyl-L-cysteine; Spermine; RX; Cys-Gly; Cadaverine; 5-Oxoproline; Trypanothione; R-S-Glutathione; Trypanothione disulfide; Bis-gamma-glutamylcystine; (5-L-Glutamyl)-L-amino acid; Dehydroascorbate; S-Substituted L-cysteine; S-Substituted N-acetyl-L-cysteine; R-S-Cysteinylglycine; Glutathionylspermidine; Glutathionylspermine; Bis(glutathionyl)spermine; Bis(glutathionyl)spermine disulfide; Aminopropylcadaverine; Glutathionylaminopropylcadaverine; Homotrypanothione; Homotrypanothione disulfide; Tryparedoxin; Tryparedoxin disulfide

Modules complete in this genome
  Glutathione biosynthesis, glutamate => glutathione (M00118)

Related pathways
  Arginine biosynthesis; Alanine, aspartate and glutamate metabolism; Cysteine and methionine metabolism; Taurine and hypotaurine metabolism; Cyanoamino acid metabolism
